Organism: Beta vulgaris subsp. vulgaris
Source: MapMan bin assignment (MapMan store resource 534)

Genes assigned to this bin (1):
- bv5_127020_aeij

MapMan bin: Cytoskeleton organisation > microtubular network > Kinesin microtubule-based motor protein activities > motor protein (Kinesin-8)
Identifier: 20.1.3.7
Parent bin: Cytoskeleton organisation > microtubular network > Kinesin microtubule-based motor protein activities
